Organism: Lupinus albus
Source: MapMan bin assignment (PLAZA 5.0)

Genes assigned to this bin (8):
Lalb_Chr05g0213541 Lalb_Chr05g0225961 Lalb_Chr05g0226021 Lalb_Chr09g0323501 Lalb_Chr09g0334061 Lalb_Chr16g0378791 Lalb_Chr16g0389111 Lalb_Chr16g0389201

MapMan bin: Protein modification > phosphorylation > CMGC protein kinase superfamily > CK-II protein kinase heterodimer > catalytic subunit alpha
Identifier: 18.4.3.9.1
Parent bin: Protein modification > phosphorylation > CMGC protein kinase superfamily > CK-II protein kinase heterodimer
